Organism: Rattus norvegicus (translated from human by orthology)
Evidence: text mining, prediction, high-throughput screens or automatic expansion of pathway diagrams; not curated as such by hand

Text-mined or predicted regulation:
1. A0A0G2K8L3 acts on [this gene product] [Sparser; PMID 26194823]
2. Esr1 induces transcription of [this gene product] [ExTRI; PMID 17473282, 20074560, 21596782]
3. Tp53 (Cellular tumor antigen p53) induces transcription of [this gene product] [ExTRI; PMID 20074560, 20160719]
4. A0A0G2JSI8 induces transcription of [this gene product] [ExTRI; PMID 19126541]
5. Esr2 induces transcription of [this gene product] [ExTRI; PMID 20074560]
6. Transcription factors without a cited paper, each regulates transcription of [this gene product]: A6HTZ6, A6JL60 [ENCODE-proximal]; A6IQQ6, Mynn, Smad5 [ReMap, DoRothEA confidence D]; E2f4 [ARACNe-GTEx, PAZAR, DoRothEA confidence D]; Ets1, Foxp1, Hnf4a [PAZAR, DoRothEA confidence D]

Target: Ccar2
Identifier: F1LM55